A KEGG organism pathway
Organism: Pongo abelii (Sumatran orangutan) (Eukaryotes > Animals > Mammals > Primates)
Projected from a reference pathway through KEGG orthologs, so not all of it need apply to this organism.

## Interactions and regulation (reference wiring, genes placed by orthology)
* Key: -> activation, -| inhibition, => induced expression, =| repressed expression, --- binding, -+- dissociation, ..> indirect effect, -/- lost interaction, ... state change.
* L-Glutamate -> GRM1; GRIA1/GRIA2/GRIA3
* GRM1 -> GNAQ/129052407 [GNAQ]
* GNAQ/129052407 [GNAQ] -> PLCB1 group (PLCB1, PLCB2, PLCB3, PLCB4)
* PLCB1 group -> Diacylglycerol; D-myo-Inositol 1,4,5-trisphosphate
* D-myo-Inositol 1,4,5-trisphosphate -> ITPR1/ITPR2/ITPR3
* Diacylglycerol -> PRKCA/PRKCB/PRKCG
* PRKCA/PRKCB/PRKCG -/- TRPC3
* Calcium cation -> RYR1
* ATXN2 group (ATXN2, ATXN2L, ATXN3, ATXN3L) -> ITPR1/ITPR2/ITPR3
* PDYN -> GRIN1 group (GRIN1, GRIN2A, GRIN2B, GRIN2C, GRIN2D, GRIN3A, GRIN3B)
* OMA1 -> OPA1
* PRKCA/PRKCB/PRKCG -| TRPC3
* SPTBN2 -| GRM1
* ATXN3/ATXN3L -| the complex of PSMA6 group (PSMA6, PSMA2, PSMA4, PSMA7, PSMA8, PSMA5, PSMA1, PSMA3, PSMB6, PSMB7, PSMB3, PSMB2, PSMB5, PSMB1, PSMB4, 100441663 [PSMA1], 100454868 [PSMB3], 100457600 [PSMB5], 100436515 [PSMB1]) + PSMC2 group (PSMC2, PSMC1, PSMC4, PSMC6, PSMC3, PSMC5, PSMD2, PSMD1, PSMD3, PSMD9, PSMD12, PSMD11, PSMD6, PSMD7, PSMD13, PSMD4, PSMD14, PSMD8, ADRM1, SEM1, 100453576 [PSMC1], 100939541 [PSMC1], 134762139 [PSMC1], 100448201 [PSMC6], 103892083 [PSMC6]) (indirect effect)
* the complex of ERN1 + TRAF2 -> MAP3K5
* MAP3K5 -> MAPK10/MAPK8/MAPK9
* ATXN1/ATXN1L -| KAT5
* the complex of KAT5 + RORA -/- ITPR1; ATP2A3/ATP2A1/ATP2A2; TRPC3; SLC1A6; GRM1
* AMBRA1 -> BECN1/BECN2 (phosphorylation)
* ATXN3/ATXN3L -/- BECN1/BECN2
* PUM1/PUM2 -/- ATXN1/ATXN1L
* MTOR -| ULK1/ULK2 (phosphorylation)
* PIK3C3 -> 1-Phosphatidyl-1D-myo-inositol 3-phosphate
* 1-Phosphatidyl-1D-myo-inositol 3-phosphate -> WIPI2/WIPI1
* ATG2B/ATG2A --- WIPI2/WIPI1
* TBPL1/TBP/TBPL2 -/- XBP1; MYOD1
* TBPL1/TBP/TBPL2 -| RBPJL/RBPJ; SP1; GTF2B; NFYA
* RELN -> VLDLR
* VLDLR --- DAB1
* DAB1 -> PIK3CB group (PIK3CB, PIK3CG, PIK3CA, PIK3CD, PIK3R1, PIK3R3, PIK3R2, PIK3R5)
* PIK3CB group -> AKT1/AKT3/AKT2

## Genes
* PIK3C3 (100445919): phosphatidylinositol 3-kinase catalytic subunit type 3 isoform X1 [K00914; EC 2.7.1.137]
* PIK3CB (100432846): phosphatidylinositol 4,5-bisphosphate 3-kinase catalytic subunit beta isoform isoform X1 [K00922; EC 2.7.1.153]
* PIK3CG (100453085): phosphatidylinositol 4,5-bisphosphate 3-kinase catalytic subunit gamma isoform [K00922; EC 2.7.1.153]
* PIK3CA (100453779): phosphatidylinositol 4,5-bisphosphate 3-kinase catalytic subunit alpha isoform [K00922; EC 2.7.1.153]
* PIK3CD (103889133): phosphatidylinositol 4,5-bisphosphate 3-kinase catalytic subunit delta isoform isoform X1 [K00922; EC 2.7.1.153]
* PIK3R1 (100173589): phosphatidylinositol 3-kinase regulatory subunit alpha [K02649]
* PIK3R3 (100174298): phosphatidylinositol 3-kinase regulatory subunit gamma [K02649]
* PIK3R2 (100437617): phosphatidylinositol 3-kinase regulatory subunit beta [K02649]
* PIK3R5 (100455593): phosphoinositide 3-kinase regulatory subunit 5 isoform X3 [K02649]
* PRKCA (100434355): protein kinase C alpha type isoform X2 [K02677; EC 2.7.11.13]
* PSMA1 (100171670): proteasome subunit alpha type-1 [K02725; EC 3.4.25.1]
* 100441663: 20S proteasome subunit alpha 6 [K02725; EC 3.4.25.1]
* PSMA2 (100437528): proteasome subunit alpha type-2 [K02726; EC 3.4.25.1]
* PSMA3 (100434960): proteasome subunit alpha type-3 [K02727; EC 3.4.25.1]
* PSMA4 (100456079): proteasome subunit alpha type-4 isoform X1 [K02728; EC 3.4.25.1]
* PSMA5 (100458349): proteasome subunit alpha type-5 isoform X1 [K02729; EC 3.4.25.1]
* PSMA6 (100456890): proteasome subunit alpha type-6 isoform X1 [K02730; EC 3.4.25.1]
* PSMA7 (100171943): proteasome subunit alpha type-7 [K02731; EC 3.4.25.1]
* PSMA8 (100446297): proteasome subunit alpha type-7-like isoform X1 [K02731; EC 3.4.25.1]
* 100436515: proteasome subunit beta type-1 [K02732; EC 3.4.25.1]
* PSMB1 (100437390): proteasome subunit beta type-1 [K02732; EC 3.4.25.1]
* PSMB2 (100443078): proteasome subunit beta type-2 isoform X1 [K02734; EC 3.4.25.1]
* 100454868: 20S proteasome subunit beta 3 [K02735; EC 3.4.25.1]
* PSMB3 (100459476): proteasome subunit beta type-3 [K02735; EC 3.4.25.1]
* PSMB4 (100454115): proteasome subunit beta type-4 [K02736; EC 3.4.25.1]
* PSMB5 (100173015): proteasome subunit beta type-5 precursor [K02737; EC 3.4.25.1]
* 100457600: proteasome subunit beta type-5-like [K02737; EC 3.4.25.1]
* PSMB6 (100458127): proteasome subunit beta type-6 isoform X1 [K02738; EC 3.4.25.1]
* PSMB7 (100450130): proteasome subunit beta type-7 [K02739; EC 3.4.25.1]
* PSMD2 (100172819): 26S proteasome regulatory subunit N1 [K03028]
* PSMD4 (103891472): 26S proteasome regulatory subunit N10 [K03029]
* PSMD14 (100435593): 26S proteasome non-ATPase regulatory subunit 14 [K03030]
* PSMD8 (100171816): 26S proteasome regulatory subunit N12 [K03031]
* PSMD1 (100173695): 26S proteasome regulatory subunit N2 [K03032]
* PSMD3 (100442855): 26S proteasome regulatory subunit N3 [K03033]
* PSMD12 (100172410): 26S proteasome regulatory subunit N5 [K03035]
* PSMD11 (100448140): 26S proteasome regulatory subunit N6 [K03036]
* PSMD6 (100451918): 26S proteasome regulatory subunit N7 [K03037]
* PSMD7 (100437706): 26S proteasome regulatory subunit N8 [K03038]
* PSMD13 (100454341): 26S proteasome regulatory subunit N9 [K03039]
* PSMC2 (100173102): 26S proteasome regulatory subunit T1 [K03061]
* PSMC1 (100433781): 26S proteasome regulatory subunit 4 [K03062]
* 100453576: 26S proteasome regulatory subunit T2 [K03062]
* 100939541: 26S proteasome regulatory subunit T2 [K03062]
* 134762139: 26S proteasome regulatory subunit T2 [K03062]
* PSMC4 (100441277): 26S proteasome regulatory subunit T3 [K03063]
* PSMC6 (100445379): 26S proteasome regulatory subunit T4 [K03064]
* 100448201: 26S proteasome regulatory subunit T4 [K03064]
* 103892083: 26S proteasome regulatory subunit T4 [K03064]
* PSMC3 (100448468): 26S proteasome regulatory subunit T5 [K03065]
* PSMC5 (100174487): 26S proteasome regulatory subunit T6 [K03066]
* TBPL1 (100173239): TATA box-binding protein-like protein 1 [K03120]
* TBP (100437756): TATA-box-binding protein [K03120]
* TBPL2 (100454972): TATA box-binding protein-like protein 2 [K03120]
* GTF2B (100173138): transcription initiation factor IIB [K03124]
* TRAF2 (100458089): TNF receptor-associated factor 2 [K03173; EC 2.3.2.27]
* CACNA1A (100458387): voltage-dependent calcium channel P/Q type alpha-1A [K04344]
* MAP3K5 (100458776): mitogen-activated protein kinase kinase kinase 5 isoform X1 [K04426; EC 2.7.11.25]
* MAPK10 (100174482): mitogen-activated protein kinase 10 [K04440; EC 2.7.11.24]
* MAPK8 (100437424): mitogen-activated protein kinase 8 isoform X1 [K04440; EC 2.7.11.24]
* MAPK9 (100459133): mitogen-activated protein kinase 9 isoform X1 [K04440; EC 2.7.11.24]
* AKT1 (100442100): RAC-alpha serine/threonine-protein kinase isoform X2 [K04456; EC 2.7.11.1]
* AKT3 (100448114): RAC-gamma serine/threonine-protein kinase isoform X1 [K04456; EC 2.7.11.1]
* AKT2 (100454279): RAC-beta serine/threonine-protein kinase isoform X3 [K04456; EC 2.7.11.1]
* GRM1 (100451342): metabotropic glutamate receptor 1 isoform X2 [K04603]
* GNAQ (100458686): guanine nucleotide-binding protein G(q) subunit alpha isoform X1 [K04634]
* 129052407: guanine nucleotide-binding protein G(q) subunit alpha [K04634]
* SP1 (100440745): transcription factor Sp1 isoform X1 [K04684]
* KCNC3 (100454778): potassium voltage-gated channel Shaw-related subfamily C member 3 [K04889]
* KCND3 (100431693): potassium voltage-gated channel Shal-related subfamily D member 3 [K04893]
* ITPR1 (100445922): inositol 1,4,5-trisphosphate receptor type 1 isoform X1 [K04958]
* ITPR2 (100434318): inositol 1,4,5-trisphosphate receptor type 2 isoform X1 [K04959]
* ITPR3 (100434127): inositol 1,4,5-trisphosphate receptor type 3 isoform X1 [K04960]
* RYR1 (100447042): ryanodine receptor 1 isoform X1 [K04961]
* TRPC3 (100454158): transient receptor potential cation channel subfamily C member 3 [K04966]
* GRIA1 (100448293): glutamate receptor 1 isoform X1 [K05197]
* GRIA2 (100438964): glutamate receptor 2 isoform X3 [K05198]
* GRIA3 (100446082): glutamate receptor 3 isoform X6 [K05199]
* GRIN1 (100435177): glutamate receptor ionotropic, NMDA 1 isoform X6 [K05208]
* GRIN2A (100438553): glutamate receptor ionotropic, NMDA 2A isoform X1 [K05209]
* GRIN2B (100458706): glutamate receptor ionotropic, NMDA 2B isoform X1 [K05210]
* GRIN2C (100436723): glutamate receptor ionotropic, NMDA 2C [K05211]
* GRIN2D (100438953): glutamate receptor ionotropic, NMDA 2D [K05212]
* GRIN3A (100433305): glutamate receptor ionotropic, NMDA 3A [K05213]
* GRIN3B (100458986): glutamate receptor ionotropic, NMDA 3B isoform X2 [K05214]
* SLC1A6 (100451922): solute carrier family 1 (high affinity glutamate/aspartate transporter), member 6 [K05617]
* ATP2A3 (100446409): sarcoplasmic/endoplasmic reticulum calcium ATPase 3 isoform X3 [K05853; EC 7.2.2.10]
* ATP2A1 (100453755): sarcoplasmic/endoplasmic reticulum calcium ATPase 1 isoform X2 [K05853; EC 7.2.2.10]
* ATP2A2 (100459692): sarcoplasmic/endoplasmic reticulum calcium ATPase 2 [K05853; EC 7.2.2.10]
* PLCB1 (100434502): 1-phosphatidylinositol 4,5-bisphosphate phosphodiesterase beta-1 isoform X1 [K05858; EC 3.1.4.11]
* PLCB2 (100458716): 1-phosphatidylinositol 4,5-bisphosphate phosphodiesterase beta-2 isoform X1 [K05858; EC 3.1.4.11]
* PLCB3 (100460060): 1-phosphatidylinositol 4,5-bisphosphate phosphodiesterase beta-3 [K05858; EC 3.1.4.11]
* PLCB4 (100461961): 1-phosphatidylinositol 4,5-bisphosphate phosphodiesterase beta-4 isoform X5 [K05858; EC 3.1.4.11]
* 100435393: voltage-dependent anion channel protein 1 [K05862]
* VDAC1 (100460133): voltage-dependent anion-selective channel protein 1 [K05862]
* SLC25A5 (100173820): ADP/ATP translocase 2 [K05863]
* SLC25A31 (100432368): ADP/ATP translocase 4 [K05863]
* SLC25A4 (100437258): ADP/ATP translocase 1 [K05863]
* SLC25A6 (100445977): ADP/ATP translocase 3 [K05863]
* 100445983: ADP/ATP translocase 3-like [K05863]
* SLC25A6 (129047282): solute carrier family 25 (mitochondrial adenine nucleotide translocator), member 4/5/6/31 [K05863]
* RBPJL (100137043): recombining binding protein suppressor of hairless-like protein [K06053]
* RBPJ (100445052): recombining binding protein suppressor of hairless isoform X1 [K06053]
* RELN (100447813): reelin [K06249; EC 3.4.21.-]
* ADRM1 (129052170): 26S proteasome regulatory subunit N13 [K06691]
* PSMD9 (100434198): 26S proteasome regulatory subunit N4 [K06693]
* MTOR (100456786): serine/threonine-protein kinase mTOR [K07203; EC 2.7.11.1]
* NFYA (100446080): nuclear transcription factor Y, alpha [K08064]
* ULK2 (100447224): serine/threonine-protein kinase ULK2 isoform X1 [K08269; EC 2.7.11.1]
* ATG13 (100171805): autophagy-related protein 13 [K08331]
* PIK3R4 (100172860): phosphoinositide 3-kinase regulatory subunit 4 [K08333; EC 2.7.11.1]
* BECN1 (100173145): beclin-1 [K08334]
* BECN2 (100453615): beclin-2 [K08334]
* RORA (100445142): RAR-related orphan receptor alpha [K08532]
* CYCS (100171479): cytochrome c [K08738]
* 100445149: cytochrome c [K08738]
* 100446348: cytochrome c [K08738]
* 100462404: cytochrome c [K08738]
* 112128551: cytochrome c [K08738]
* 112128606: cytochrome c [K08738]
* 112128607: cytochrome c-like [K08738]
* 112130824: cytochrome c [K08738]
* 112132396: cytochrome c [K08738]
* 112133797: cytochrome c-like [K08738]
* 112134371: cytochrome c [K08738]
* 112134675: cytochrome c [K08738]
* 112134685: cytochrome c [K08738]
* 112134960: cytochrome c [K08738]
* 112135506: cytochrome c [K08738]
* 134759925: cytochrome c [K08738]
* ERN1 (100456324): serine/threonine-protein kinase/endoribonuclease IRE1 isoform X1 [K08852; EC 2.7.11.1, 3.1.26.-]
* AFG3L2 (100448741): AFG3-like protein 2 isoform X1 [K08956; EC 3.4.24.-]
* 100449514: AFG3 family protein [K08956; EC 3.4.24.-]
* XBP1 (100432230): LOW QUALITY PROTEIN: X-box-binding protein 1 [K09027]
* MYOD1 (100451999): myogenic factor 3 [K09064]
* PPIF (100445991): peptidyl-prolyl cis-trans isomerase F, mitochondrial [K09565; EC 5.2.1.8]
* SEM1 (100433282): 26S proteasome complex subunit SEM1 [K10881]
* KAT5 (100174410): histone acetyltransferase KAT5 [K11304; EC 2.3.1.48]
* ATXN3 (100442333): ataxin-3 isoform X1 [K11863; EC 3.4.22.-]
* ATXN3L (100453067): ataxin-3-like protein [K11863; EC 3.4.22.-]
* NOP56 (100172744): nucleolar protein 56 [K14564]
* VDAC2 (100456290): voltage-dependent anion-selective channel protein 2 [K15040]
* VDAC3 (100174591): voltage-dependent anion-selective channel protein 3 [K15041]
* PDYN (100454884): prodynorphin [K15840]
* OPA1 (100172619): dynamin-like 120 kDa protein, mitochondrial precursor [K17079; EC 3.6.5.5]
* RB1CC1 (100172027): RB1-inducible coiled-coil protein 1 isoform X1 [K17589]
* TWNK (100431671): twinkle protein, mitochondrial isoform X1 [K17680; EC 5.6.2.3]
* ATG14 (100454608): beclin 1-associated autophagy-related key regulator [K17889]
* ATG2B (100438787): autophagy-related protein 2 homolog B isoform X1 [K17906]
* ATG2A (100440733): autophagy-related protein 2 homolog A isoform X1 [K17906]
* WIPI2 (100433761): WD repeat domain phosphoinositide-interacting protein 2 isoform X1 [K17908]
* WIPI1 (100446173): WD repeat domain phosphoinositide-interacting protein 1 isoform X1 [K17908]
* PUM1 (100174674): pumilio RNA-binding family [K17943]
* PUM2 (100444313): pumilio RNA-binding family [K17943]
* AMBRA1 (100456410): activating molecule in BECN1-regulated autophagy protein 1 isoform X1 [K17985]
* ATXN10 (100171821): ataxin-10 [K19323]
* BEAN1 (100432949): protein BEAN1 [K19324]
* PRKCB (100439900): protein kinase C beta type isoform X2 [K19662; EC 2.7.11.13]
* PRKCG (100451563): protein kinase C gamma type isoform X1 [K19663; EC 2.7.11.13]
* ATG101 (100443914): autophagy-related protein 101 [K19730]
* VLDLR (100452980): very low-density lipoprotein receptor isoform X1 [K20053]
* DAB1 (100453388): disabled homolog 1 isoform X10 [K20054]
* CIC (100446921): capicua transcriptional repressor [K20225]
* MCU (100441587): calcium uniporter protein, mitochondrial [K20858]
* NRBF2 (100174011): nuclear receptor-binding factor 2 [K21246]
* ULK1 (100450395): serine/threonine-protein kinase ULK1 isoform X1 [K21357; EC 2.7.11.1]
* OMA1 (100452274): metalloendopeptidase OMA1, mitochondrial [K23010; EC 3.4.24.-]
* ATXN1 (100437511): ataxin-1 [K23616]
* ATXN1L (100445264): ataxin-1-like [K23616]
* ATXN2 (100433569): ataxin-2 [K23625]
* ATXN2L (100454124): ataxin-2 [K23625]
* FGF14 (100431559): fibroblast growth factor 14 isoform X2 [K23920]
* SPTBN2 (100436821): spectrin beta chain, non-erythrocytic 2 [K23932]

Name of this pathway: Spinocerebellar ataxia - Pongo abelii (Sumatran orangutan)
KEGG pathway pon05017
Class: Human Diseases > Neurodegenerative disease

The autosomal dominant spinocerebellar ataxias (SCAs) are a group of progressive neurodegenerative diseases characterised by loss of balance and motor coordination due to the primary dysfunction of the cerebellum. Compelling evidence points to major aetiological roles for transcriptional dysregulation, protein aggregation and clearance, autophagy, the ubiquitin-proteasome system, alterations of calcium homeostasis, mitochondria defects, toxic RNA gain-of-function mechanisms and eventual cell death with apoptotic features of neurons during SCA disease progression.
